Organism: Phytophthora infestans T30-4. Proteins placed by automatic annotation (unreviewed entries).

Member: 2-methoxy-6-polyprenyl-1,4-benzoquinol methylase (EC 2.1.1.201). Genes: PITG_07701 (D0N8X4)
  a 2-methoxy-6-(all-trans-polyprenyl)benzene-1,4-diol + S-adenosyl-L-methionine = a 5-methoxy-2-methyl-3-(all-trans-polyprenyl)benzene-1,4-diol + S-adenosyl-L-homocysteine + H(+) [RHEA:28286]
Member: 3-demethylubiquinol 3-O-methyltransferase (EC 2.1.1.64); polyprenyldihydroxybenzoate methyltransferase (EC 2.1.1.114). Genes: PITG_17074 (D0NUY8)
  a 3-demethylubiquinol + S-adenosyl-L-methionine = a ubiquinol + S-adenosyl-L-homocysteine + H(+) [RHEA:44380]
  a 3-demethylubiquinone + S-adenosyl-L-methionine = a ubiquinone + S-adenosyl-L-homocysteine [RHEA:81215]
  a 3,4-dihydroxy-5-(all-trans-polyprenyl)benzoate + S-adenosyl-L-methionine = a 4-hydroxy-3-methoxy-5-(all-trans-polyprenyl)benzoate + S-adenosyl-L-homocysteine + H(+) [RHEA:44452]
Member: 4-hydroxybenzoate polyprenyltransferase (EC 2.5.1.39). Genes: PITG_02846 (D0MXD0)
  an all-trans-polyprenyl diphosphate + 4-hydroxybenzoate = a 4-hydroxy-3-(all-trans-polyprenyl)benzoate + diphosphate [RHEA:44504]
Member: 4-hydroxy-3-methoxy-5-polyprenylbenzoate decarboxylase (EC 4.1.1.130). Genes: PITG_13416 (D0NLX9)
  a 4-hydroxy-3-methoxy-5-(all-trans-polyprenyl)benzoate + H(+) = a 2-methoxy-6-(all-trans-polyprenyl)phenol + CO2 [RHEA:81179]
Member: 4-hydroxy-3-polyprenylbenzoate 5-hydroxylase (EC 1.14.15.45); 2-methoxy-6-polyprenylphenol 4-hydroxylase (EC 1.14.15.46). Genes: PITG_14563 (D0NQJ6)
  a 4-hydroxy-3-(all-trans-polyprenyl)benzoate + 2 reduced [2Fe-2S]-[ferredoxin] + O2 + 2 H(+) = a 3,4-dihydroxy-5-(all-trans-polyprenyl)benzoate + 2 oxidized [2Fe-2S]-[ferredoxin] + H2O [RHEA:81195]
  a 2-methoxy-6-(all-trans-polyprenyl)phenol + 2 reduced [2Fe-2S]-[ferredoxin] + O2 + 2 H(+) = a 2-methoxy-6-(all-trans-polyprenyl)benzene-1,4-diol + 2 oxidized [2Fe-2S]-[ferredoxin] + H2O [RHEA:81183]
Other members. Genes: PITG_00561 (D0MR43)

Pathway: ubiquinone biosynthesis (cofactor biosynthesis) in Phytophthora infestans T30-4.
